Nicotinate and nicotinamide metabolism - Alloalcanivorax venustensis
KEGG pathway avj00760
Organism: Alloalcanivorax venustensis (Prokaryotes > Bacteria > other Gammaproteobacteria > Alloalcanivorax)
Genes are placed on KEGG's reference pathway by orthology. The organism may not use every step.
Only part of this genome's gene assignments is listed here.
Class: Metabolism > Metabolism of cofactors and vitamins

Reactions
- Iminoaspartate => Quinolinate. Quinolinate + 2 H2O + Orthophosphate <=> Iminoaspartate + Glycerone phosphate (R04292, EC 2.5.1.72). Catalysed by quinolinate synthase: nadA (ACMG4O_13255).
- Deamino-NAD+ => Nicotinate D-ribonucleotide. Deamino-NAD+ + H2O <=> AMP + Nicotinate D-ribonucleotide (R03004, EC 3.6.1.9). Catalysed by nucleoside triphosphate diphosphatase: mazG (ACMG4O_08100).
- NAD+ => Nicotinamide D-ribonucleotide. NAD+ + H2O <=> AMP + Nicotinamide D-ribonucleotide (R00103, EC 3.6.1.9). Catalysed by nucleoside triphosphate diphosphatase: mazG.
